Protoporphyrin-IX biosynthesis in Raineyella fluvialis

Class: Porphyrin-containing compound metabolism. Proteins placed by automatic annotation (unreviewed entries).

Sub-pathway: 5-aminolevulinate from L-glutamyl-tRNA(Glu)
Step 1 of 2: glutamyl-tRNA reductase (EC 1.2.1.70). Genes: hemA (Rai3103_10000, A0A5Q2FEP4)
  (S)-4-amino-5-oxopentanoate + tRNA(Glu) + NADP(+) = L-glutamyl-tRNA(Glu) + NADPH + H(+) [RHEA:12344]
Step 2 of 2: glutamate-1-semialdehyde 2,1-aminomutase (EC 5.4.3.8). Genes: hemL (Rai3103_10020, A0A5Q2FDU4)
  (S)-4-amino-5-oxopentanoate = 5-aminolevulinate [RHEA:14265]

Sub-pathway: coproporphyrinogen-III from 5-aminolevulinate
Step 1 of 4: porphobilinogen synthase (EC 4.2.1.24). Genes: hemB (Rai3103_10015, A0A5Q2FHX2)
  2 5-aminolevulinate = porphobilinogen + 2 H2O + H(+) [RHEA:24064]
Step 4 of 4: uroporphyrinogen decarboxylase (EC 4.1.1.37). Genes: hemE (Rai3103_15175, A0A5Q2FD70)
  uroporphyrinogen III + 4 H(+) = coproporphyrinogen III + 4 CO2 [RHEA:19865]
